Organism: Paraburkholderia phymatum STM815. Proteins placed by automatic annotation (unreviewed entries).

Sub-pathway: D-glycero-alpha-D-manno-heptose 7-phosphate and D-glycero-beta-D-manno-heptose 7-phosphate from sedoheptulose 7-phosphate
Step 1 of 1: D-sedoheptulose-7-phosphate isomerase (EC 5.3.1.28). Genes: gmhA (Bphy_0124, B2JKC9)
  2 D-sedoheptulose 7-phosphate = D-glycero-alpha-D-manno-heptose 7-phosphate + D-glycero-beta-D-manno-heptose 7-phosphate [RHEA:27489]

Pathway: D-glycero-D-manno-heptose 7-phosphate biosynthesis (carbohydrate biosynthesis) in Paraburkholderia phymatum STM815.
